# Glutathione metabolism - Pseudomonas promysalinigenes
KEGG pathway pprg00480
Organism: Pseudomonas promysalinigenes (Prokaryotes > Bacteria > other Gammaproteobacteria > Pseudomonas)
The steps and any description are KEGG's general ones. This genome's genes are matched to them by orthology.
Only part of this genome's gene assignments is listed here.
Class: Metabolism > Metabolism of other amino acids

Glutathione biosynthesis, glutamate => glutathione (module M00118, complete in this genome)
1) L-Glutamate => gamma-L-Glutamyl-L-cysteine. ATP + L-Glutamate + L-Cysteine <=> ADP + Orthophosphate + gamma-L-Glutamyl-L-cysteine (R00894, EC 6.3.2.2). Catalysed by glutamate---cysteine ligase: gshA (HU725_001110).
2) gamma-L-Glutamyl-L-cysteine => Glutathione. ATP + gamma-L-Glutamyl-L-cysteine + Glycine <=> ADP + Orthophosphate + Glutathione (R00497, EC 6.3.2.3). Catalysed by glutathione synthase: gshB (HU725_020985).

Further reactions
  5-Oxoproline => L-Glutamate. ATP + 5-Oxoproline + 2 H2O <=> ADP + Orthophosphate + L-Glutamate (R00251, EC 3.5.2.9). Catalysed by 5-oxoprolinase (ATP-hydrolysing) subunit B: pxpB (HU725_016820).
  NADPH + Glutathione disulfide => NADP+ + Glutathione. 2 Glutathione + NADP+ <=> Glutathione disulfide + NADPH + H+ (R00115, EC 1.8.1.7). Catalysed by glutathione reductase (NADPH): gorA (HU725_014015).
  Glutathione => Glutathione disulfide. Hydrogen peroxide + 2 Glutathione <=> Glutathione disulfide + 2 H2O (R00274, EC 1.11.1.9). Catalysed by glutathione peroxidase: HU725_005815, HU725_006735, HU725_019100.
  Glutathione => Cys-Gly + L-Glutamate. Glutathione + H2O <=> Cys-Gly + L-Glutamate (R00494, EC 3.4.19.13). Catalysed by gamma-glutamyltranspeptidase / glutathione hydrolase: ggt (HU725_003650), ggt (HU725_012685).
  Cys-Gly => Glycine + L-Cysteine. Cys-Gly + H2O <=> L-Cysteine + Glycine (R00899, EC 3.4.11.1, 3.4.11.2). Catalysed by leucyl aminopeptidase: HU725_018280; aminopeptidase N: pepN (HU725_007285).
  Glutathione + L-Amino acid => (5-L-Glutamyl)-L-amino acid + Cys-Gly. Glutathione + L-Amino acid <=> Cys-Gly + (5-L-Glutamyl)-L-amino acid (R01262, EC 2.3.2.2). Catalysed by gamma-glutamyltranspeptidase / glutathione hydrolase: ggt.
  RX + Glutathione => R-S-Glutathione. RX + Glutathione <=> Halide + R-S-Glutathione (R03522, EC 2.5.1.18). Catalysed by glutathione S-transferase: HU725_000820, HU725_005510, HU725_006495, HU725_006865, HU725_007315, HU725_012920, gstA (HU725_013045), HU725_022730.
  R-S-Glutathione => R-S-Cysteinylglycine + L-Glutamate. R-S-Glutathione + H2O <=> R-S-Cysteinylglycine + L-Glutamate (R03916, EC 2.3.2.2). Catalysed by gamma-glutamyltranspeptidase / glutathione hydrolase: ggt.
  R-S-Cysteinylglycine => S-Substituted L-cysteine + Glycine. R-S-Cysteinylglycine + H2O <=> S-Substituted L-cysteine + Glycine (R04951, EC 3.4.11.1, 3.4.11.2). Catalysed by leucyl aminopeptidase: HU725_018280; aminopeptidase N: pepN.
  NADP+ => NADPH. 6-Phospho-D-gluconate + NADP+ <=> D-Ribulose 5-phosphate + CO2 + NADPH + H+ (R01528, EC 1.1.1.44). Catalysed by 6-phosphogluconate dehydrogenase: gnd (HU725_008550).
  NADP+ => NADPH. beta-D-Glucose 6-phosphate + NADP+ <=> D-Glucono-1,5-lactone 6-phosphate + NADPH + H+ (R02736, EC 1.1.1.363, 1.1.1.49). Catalysed by glucose-6-phosphate 1-dehydrogenase: zwf (HU725_008555), zwf (HU725_018110), zwf (HU725_022615).
  L-Ornithine => Putrescine. L-Ornithine <=> Putrescine + CO2 (R00670, EC 4.1.1.17). Catalysed by ornithine decarboxylase: HU725_018650.

Modules complete in this genome
  Glutathione biosynthesis, glutamate => glutathione (M00118)
